Glutathione metabolism in Acrocarpospora corrugata

Class: Sulfur metabolism. Proteins placed by automatic annotation (unreviewed entries).

Member: gamma-glutamyltransferase (EC 2.3.2.2); glutathione gamma-glutamate hydrolase (EC 3.4.19.13). Genes: ggt (Acor_61930, A0A5M3W5U6)
  an N-terminal (5-L-glutamyl)-[peptide] + an alpha-amino acid = 5-L-glutamyl amino acid + an N-terminal L-alpha-aminoacyl-[peptide] [RHEA:23904]
  glutathione + H2O = L-cysteinylglycine + L-glutamate [RHEA:28807]
  an S-substituted glutathione + H2O = an S-substituted L-cysteinylglycine + L-glutamate [RHEA:59468]
